AGORA2 Methylobacterium mesophilicum SR1 6 6: Nitrogen metabolism
Organism: Methylobacterium mesophilicum SR1 6 6
6 reactions and 4 genes.
Reactions are grouped by the subsystem they have in other AGORA2 strains.

1. carbamate hydro-lyase, EC 4.2.1.104
   Cyanate + H2O → Carbamate  (cytoplasm)
   Genes: g.32388.CDS.3348
   MetaNetX MNXR17227

2. carbamate hydro-lyase, EC 4.2.1.104
   Carbamate + 2 H+ ⇌ CO2 + Ammonium  (cytoplasm)
   Genes: g.32388.CDS.3348
   MetaNetX MNXR81877

3. Ferredoxin--nitrite reductase (EC 1.7.7.1)
   6 Oxidized ferredoxin + 4 H2O + 2 Ammonium ⇌ 6 Reduced ferredoxin + 4 H+ + 2 Nitrite  (cytoplasm)
   Genes: 908290.3.4051.peg
   MetaNetX MNXR93960

4. nitrate reductase NADH, EC 1.7.1.1
   H+ + NADH + Nitrate → H2O + NAD+ + Nitrite  (cytoplasm)
   Genes: 908290.3.5797_34.peg

5. nitrate reductase NADPH, EC 1.7.1.3
   H+ + NADPH + Nitrate → H2O + NADP+ + Nitrite  (cytoplasm)
   Genes: 908290.3.5797_34.peg
   MetaNetX MNXR6576

6. Ureidoglycolate hydrolase, EC 3.5.3.19
   H2O + 2 H+ + (-)-Ureidoglycolate → CO2 + glyoxylate + 2 Ammonium  (cytoplasm)
   Genes: g.32388.CDS.1890
   MetaNetX MNXR84388

Genes: g.32388.CDS.3348, 908290.3.4051.peg, 908290.3.5797_34.peg, g.32388.CDS.1890